EMBL GEMs Pelobacter seleniigenes DSM 18267: Anaplerotic Reactions
Organism: Pelobacter seleniigenes DSM 18267
6 reactions and 7 genes.
The model file names no subsystems; reactions are grouped by the subsystem or pathway that their identifiers have in BiGG, VMH, KEGG or MetaCyc, so a group may be only a fragment of its pathway.

- L-Malate + NAD+ => CO2 + NADH + Pyruvate in the cytosol. Malic enzyme (NAD) (EC 1.1.1.39), encoded by WP_084167733.1.
- L-Malate + NADP+ => CO2 + NADPH + Pyruvate in the cytosol. Malic enzyme (NADP) (EC 1.1.1.40), encoded by WP_029918406.1.
- H2O + Diphosphate => H+ + 2 Phosphate in the cytosol. Inorganic diphosphatase (EC 3.6.1.1), encoded by WP_029917817.1 or WP_029918264.1 or WP_051689650.1.
- H2O + Inorganic triphosphate => H+ + Phosphate + Diphosphate in the cytosol. Inorganic triphosphatase (EC 3.6.1.25), encoded by WP_029917817.1 or WP_029918264.1 or WP_051689650.1.
- CO2 + H2O + Phosphoenolpyruvate => H+ + Oxaloacetate + Phosphate in the cytosol. Phosphoenolpyruvate carboxylase (EC 4.1.1.31), encoded by WP_029913957.1.
- ATP + Oxaloacetate => ADP + CO2 + Phosphoenolpyruvate in the cytosol. Phosphoenolpyruvate carboxykinase (EC 4.1.1.49), encoded by WP_029914485.1.